Target: Slbp
Organism: Mus musculus (translated from human by orthology)
Evidence: text mining, prediction, high-throughput screens or automatic expansion of pathway diagrams; not curated as such by hand
Identifier: P97440
Protein name: Histone RNA hairpin-binding protein

Text-mined or predicted regulation:
Phosphorylation at Thr62 by Mapk9 [KEA; PMID 17570479]